Organism: Ananas comosus
Source: PlantRegMap
Method: promoter scan with the factor's binding motif, no further support

Genes with the motif in their promoter (213):
Aco024181, Aco021405, Aco009066, Aco023001, Aco017094, Aco004753, Aco028805, Aco031309, Aco029108, Aco006854, Aco003907, Aco023772, Aco007144, Aco025266, Aco016393, Aco020880, Aco015344, Aco021710, Aco026062, Aco028235, Aco018386, Aco001748, Aco011166, Aco016484, Aco017553,
Aco004879, Aco009903, Aco010285, Aco027100, Aco006254, Aco011726, Aco029136, Aco011983, Aco024918, Aco013017, Aco007974, Aco003093, Aco004799, Aco007143, Aco016132, Aco029114, Aco003362, Aco028530, Aco026991, Aco015768, Aco000635, Aco004455, Aco001415, Aco017872, Aco004933,
Aco005728, Aco031490, Aco010878, Aco001396, Aco030746, Aco009679, Aco008695, Aco006498, Aco021754, Aco016054, Aco024113, Aco006368, Aco013600, Aco007855, Aco002105, Aco020948, Aco008310, Aco024126, Aco014041, Aco011020, Aco017902, Aco023925, Aco014129, Aco000196, Aco019965,
Aco016827, Aco010586, Aco025885, Aco007884, Aco012093, Aco012741, Aco019672, Aco003141, Aco021294, Aco013061, Aco019705, Aco024195, Aco001331, Aco013146, Aco011194, Aco020666, Aco028656, Aco013658, Aco000668, Aco026190, Aco014495, Aco011002, Aco021496, Aco029418, Aco018532,
Aco019298, Aco000102, Aco010529, Aco029952, Aco005343, Aco002444, Aco010803, Aco020426, Aco009655, Aco015516, Aco012237, Aco027233, Aco029623, Aco003750, Aco004889, Aco021535, Aco002084, Aco009005, Aco006301, Aco007591, Aco027492, Aco000172, Aco003442, Aco004255, Aco005796,
Aco002008, Aco011066, Aco000869, Aco012269, Aco007194, Aco020706, Aco013139, Aco007291, Aco009674, Aco022843, Aco014472, Aco009024, Aco021982, Aco010720, Aco014335, Aco017998, Aco021445, Aco010536, Aco026112, Aco003327, Aco006505, Aco010329, Aco013256, Aco031279, Aco001437,
Aco014886, Aco005285, Aco012243, Aco009799, Aco003472, Aco014092, Aco012182, Aco015736, Aco001835, Aco026531, Aco007333, Aco009478, Aco001113, Aco022544, Aco005894, Aco011394, Aco018502, Aco020353, Aco006773, Aco002844, Aco001465, Aco013602, Aco004330, Aco002449, Aco015386,
Aco009581, Aco021032, Aco020827, Aco005567, Aco002860, Aco020882, Aco005272, Aco004994, Aco029652, Aco027444, Aco017599, Aco020879, Aco001070, Aco010131, Aco004293, Aco002171, Aco030255, Aco027440, Aco007992, Aco007590, Aco008463, Aco003129, Aco007357, Aco015905, Aco024572,
Aco017204, Aco018139, Aco001506, Aco009338, Aco027782, Aco015686, Aco002167, Aco021673, Aco006617, Aco003282, Aco002732, Aco010533, Aco007350

Regulon: Aco017871 targets
